Amino Acid Metabolism in Nitrosococcus oceani ATCC 19707
Subsystem of EMBL GEMs Nitrosococcus oceani ATCC 19707, a genome-scale metabolic model of Nitrosococcus oceani ATCC 19707. It holds 3 reactions and 2 genes.
The model file names no subsystems; reactions are grouped by the subsystem or pathway that their identifiers have in BiGG, VMH, KEGG or MetaCyc, so a group may be only a fragment of its pathway.

- L-Alanine + H2O + NAD+ -> H+ + NADH + Ammonium + Pyruvate in the cytosol. L-alanine dehydrogenase (EC 1.4.1.1), encoded by WP_002814250.1.
- N2-Acetyl-L-ornithine + L-Glutamate <-> N-Acetyl-L-glutamate + Ornithine in the cytosol. Ornithine transacetylase (EC 2.3.1.35), encoded by WP_002813122.1.
- L-Homoserine + O-Phospho-L-serine -> O-Phospho-L-homoserine + L-Serine in the cytosol. Phosphoserine:homoserine phosphotransferase, no gene assigned.